Glutamine biosynthesis in Deinococcus radiodurans R1 ATCC 13939 DSM 20539

Genome GCF_000008565.1 (Deinococcota); 6 of 6 orthologous groups present.

- GdhA, Glutamate dehydrogenase (COG0334; EC 1.4.1.2;EC 1.4.1.4): DR_RS00815 (WP_027480186.1, 343 aa), DR_RS05060 (WP_010887623.1, 392 aa)
- GlnA, Glutamine synthetase (COG0174; EC 6.3.1.2): DR_RS02330 (WP_010887096.1, 449 aa)
- GltB1, Glutamate synthase domain 1 (COG0067; EC 1.4.1.13): DR_RS00940 (WP_034350708.1, 1606 aa)
- GltB2, Glutamate synthase domain 2 (COG0069; EC 1.4.1.13): DR_RS00940 (WP_034350708.1, 1606 aa)
- GltB3, Glutamate synthase domain 3 (COG0070; EC 1.4.1.13): DR_RS00940 (WP_034350708.1, 1606 aa)
- GltD, NADPH-dependent glutamate synthase small chain (COG0493; EC 1.4.1.13): DR_RS00935 (WP_010886828.1, 488 aa), DR_RS02550 (WP_027479549.1, 452 aa)
